Organism: Sphingomonas horti. Proteins placed by automatic annotation (unreviewed entries).

Sub-pathway: coproporphyrinogen-III from 5-aminolevulinate
Step 1 of 4: porphobilinogen synthase (EC 4.2.1.24). Genes: hemB (GON01_10305, A0A6I4J139)
  2 5-aminolevulinate = porphobilinogen + 2 H2O + H(+) [RHEA:24064]
Step 2 of 4: hydroxymethylbilane synthase (EC 2.5.1.61). Genes: hemC (GON01_15575, A0A6I4J5G6)
  4 porphobilinogen + H2O = hydroxymethylbilane + 4 NH4(+) [RHEA:13185]
Step 4 of 4: uroporphyrinogen decarboxylase (EC 4.1.1.37). Genes: hemE (GON01_03010, A0A6I4IYB2)
  uroporphyrinogen III + 4 H(+) = coproporphyrinogen III + 4 CO2 [RHEA:19865]

Sub-pathway: protoporphyrinogen-IX from coproporphyrinogen-III (AdoMet route)
Step 1 of 1: coproporphyrinogen dehydrogenase (EC 1.3.98.3). Genes: hemN (GON01_07915, A0A6I4J007)
  coproporphyrinogen III + 2 S-adenosyl-L-methionine = protoporphyrinogen IX + 2 5'-deoxyadenosine + 2 L-methionine + 2 CO2 [RHEA:15425]

Sub-pathway: protoporphyrinogen-IX from coproporphyrinogen-III (O2 route)
Step 1 of 1: coproporphyrinogen oxidase (EC 1.3.3.3). Genes: hemF (GON01_03970, A0A6I4IYA4)
  coproporphyrinogen III + O2 + 2 H(+) = protoporphyrinogen IX + 2 CO2 + 2 H2O [RHEA:18257]

Sub-pathway: protoporphyrin-IX from protoporphyrinogen-IX
Step 1 of 1. Genes: GON01_03015 (A0A6I4IXM9)
  protoporphyrinogen IX + 3 A = protoporphyrin IX + 3 AH2 [RHEA:62000]

Pathway: protoporphyrin-IX biosynthesis (porphyrin-containing compound metabolism) in Sphingomonas horti.
